# RNA processing > messenger ribonucleoparticle (mRNP) export > TREX/THO mRNP trafficking complex > THO subcomplex > component THOC7

Organism: Aegilops tauschii
Source: MapMan bin assignment (PLAZA 5.0)

Genes assigned to this bin (1):
- AET6Gv20209600

Identifier: 16.10.1.1.6
Parent bin: RNA processing > messenger ribonucleoparticle (mRNP) export > TREX/THO mRNP trafficking complex > THO subcomplex
